Organism: Shigella dysenteriae Sd197. Proteins placed by automatic annotation (unreviewed entries).

Member: 6-carboxytetrahydropterin synthase (EC 4.1.2.50). Genes: ygcM (SDY_2967, Q32CG2)
  7,8-dihydroneopterin 3'-triphosphate + H2O = 6-carboxy-5,6,7,8-tetrahydropterin + triphosphate + acetaldehyde + 2 H(+) [RHEA:27966]
Member: 7-carboxy-7-deazaguanine synthase (EC 4.3.99.3). Genes: ygcF (SDY_2981, Q32CF1)
  6-carboxy-5,6,7,8-tetrahydropterin + H(+) = 7-carboxy-7-carbaguanine + NH4(+) [RHEA:27974]

Pathway: 7-cyano-7-deazaguanine biosynthesis (purine metabolism) in Shigella dysenteriae Sd197.
